GMP biosynthesis in Pedobacter paludis

Class: Purine metabolism. Proteins placed by automatic annotation (unreviewed entries).

Sub-pathway: GMP from XMP (L-Gln route)
Step 1 of 1: GMP synthase (glutamine-hydrolyzing) (EC 6.3.5.2). Genes: guaA (DF947_17400, A0A317EUT3)
  XMP + L-glutamine + ATP + H2O = GMP + L-glutamate + AMP + diphosphate + 2 H(+) [RHEA:11680]
